# Aminoacyl-tRNA biosynthesis - Metabacillus sp. B2-18
KEGG pathway mebz00970
Organism: Metabacillus sp. B2-18 (Prokaryotes > Bacteria > Bacilli > Metabacillus)
Genes are placed on KEGG's reference pathway by orthology. The organism may not use every step.
Class: Genetic Information Processing > Translation

[Reactions]
- L-Tyrosine => L-Tyrosyl-tRNA(Tyr). ATP + L-Tyrosine + tRNA(Tyr) <=> AMP + Diphosphate + L-Tyrosyl-tRNA(Tyr) (R02918, EC 6.1.1.1). Catalysed by tyrosyl-tRNA synthetase: tyrS (LPC09_19060).
- L-Alanine => L-Alanyl-tRNA. ATP + L-Alanine + tRNA(Ala) <=> AMP + Diphosphate + L-Alanyl-tRNA (R03038, EC 6.1.1.7). Catalysed by alanyl-tRNA synthetase: LPC09_07485, alaS (LPC09_17975).
- L-Arginine => L-Arginyl-tRNA(Arg). ATP + L-Arginine + tRNA(Arg) <=> AMP + Diphosphate + L-Arginyl-tRNA(Arg) (R03646, EC 6.1.1.19). Catalysed by arginyl-tRNA synthetase: argS (LPC09_24550).
- L-Asparagine => L-Asparaginyl-tRNA(Asn). ATP + L-Asparagine + tRNA(Asn) <=> AMP + Diphosphate + L-Asparaginyl-tRNA(Asn) (R03648, EC 6.1.1.22). Catalysed by asparaginyl-tRNA synthetase: asnS (LPC09_15900).
- L-Asparaginyl-tRNA(Asn) => L-Aspartyl-tRNA(Asn). L-Asparaginyl-tRNA(Asn) + L-Glutamate + Orthophosphate + ADP <=> L-Aspartyl-tRNA(Asn) + L-Glutamine + ATP + H2O (R04212, EC 6.3.5.6). Catalysed by aspartyl-tRNA(Asn)/glutamyl-tRNA(Gln) amidotransferase subunit A: gatA (LPC09_01775); aspartyl-tRNA(Asn)/glutamyl-tRNA(Gln) amidotransferase subunit B: gatB (LPC09_01780); aspartyl-tRNA(Asn)/glutamyl-tRNA(Gln) amidotransferase subunit C: gatC (LPC09_01770).
- L-Cysteine => L-Cysteinyl-tRNA(Cys). ATP + L-Cysteine + tRNA(Cys) <=> AMP + Diphosphate + L-Cysteinyl-tRNA(Cys) (R03650, EC 6.1.1.16). Catalysed by cysteinyl-tRNA synthetase: cysS (LPC09_00615).
- L-Glutamate => L-Glutamyl-tRNA(Gln). ATP + L-Glutamate + tRNA(Gln) <=> AMP + Diphosphate + L-Glutamyl-tRNA(Gln) (R03651, EC 6.1.1.24). Catalysed by nondiscriminating glutamyl-tRNA synthetase: gltX (LPC09_00605).
- L-Glutamine => Glutaminyl-tRNA. ATP + L-Glutamine + tRNA(Gln) <=> AMP + Diphosphate + Glutaminyl-tRNA (R03652, EC 6.1.1.18). Catalysed by glutaminyl-tRNA synthetase: LPC09_02270.
- Glutaminyl-tRNA => L-Glutamyl-tRNA(Gln). Glutaminyl-tRNA + L-Glutamate + Orthophosphate + ADP <=> L-Glutamyl-tRNA(Gln) + L-Glutamine + ATP + H2O (R03905, EC 6.3.5.7). Catalysed by aspartyl-tRNA(Asn)/glutamyl-tRNA(Gln) amidotransferase subunit A: gatA; aspartyl-tRNA(Asn)/glutamyl-tRNA(Gln) amidotransferase subunit B: gatB; aspartyl-tRNA(Asn)/glutamyl-tRNA(Gln) amidotransferase subunit C: gatC.
- Glycine => Glycyl-tRNA(Gly). ATP + Glycine + tRNA(Gly) <=> AMP + Diphosphate + Glycyl-tRNA(Gly) (R03654, EC 6.1.1.14). Catalysed by glycyl-tRNA synthetase alpha chain: glyQ (LPC09_17665); glycyl-tRNA synthetase beta chain: glyS (LPC09_17660).
- L-Histidine => L-Histidyl-tRNA(His). ATP + L-Histidine + tRNA(His) <=> AMP + Diphosphate + L-Histidyl-tRNA(His) (R03655, EC 6.1.1.21). Catalysed by histidyl-tRNA synthetase: hisS (LPC09_18055).
- L-Isoleucine => L-Isoleucyl-tRNA(Ile). ATP + L-Isoleucine + tRNA(Ile) <=> AMP + Diphosphate + L-Isoleucyl-tRNA(Ile) (R03656, EC 6.1.1.5). Catalysed by isoleucyl-tRNA synthetase: ileS (LPC09_09265).
- L-Leucine => L-Leucyl-tRNA. ATP + L-Leucine + tRNA(Leu) <=> AMP + Diphosphate + L-Leucyl-tRNA (R03657, EC 6.1.1.4). Catalysed by leucyl-tRNA synthetase: leuS (LPC09_19310).
- L-Lysine => L-Lysyl-tRNA. ATP + L-Lysine + tRNA(Lys) <=> AMP + Diphosphate + L-Lysyl-tRNA (R03658, EC 6.1.1.6). Catalysed by lysyl-tRNA synthetase, class II: lysS (LPC09_00475).
- L-Methionine => L-Methionyl-tRNA. ATP + L-Methionine + tRNA(Met) <=> AMP + Diphosphate + L-Methionyl-tRNA (R03659, EC 6.1.1.10). Catalysed by methionyl-tRNA synthetase: metG (LPC09_00245).
- L-Methionyl-tRNA + 10-Formyltetrahydrofolate <=> Tetrahydrofolate + N-Formylmethionyl-tRNA (R03940, EC 2.1.2.9). Catalysed by methionyl-tRNA formyltransferase: fmt (LPC09_09430).
- L-Phenylalanine => L-Phenylalanyl-tRNA(Phe). ATP + L-Phenylalanine + tRNA(Phe) <=> AMP + Diphosphate + L-Phenylalanyl-tRNA(Phe) (R03660, EC 6.1.1.20). Catalysed by phenylalanyl-tRNA synthetase alpha chain: pheS (LPC09_18665); phenylalanyl-tRNA synthetase beta chain: pheT (LPC09_18660).
- L-Proline => L-Prolyl-tRNA(Pro). ATP + L-Proline + tRNA(Pro) <=> AMP + Diphosphate + L-Prolyl-tRNA(Pro) (R03661, EC 6.1.1.15). Catalysed by prolyl-tRNA synthetase: LPC09_09870.
- L-Serine => L-Seryl-tRNA(Ser). ATP + L-Serine + tRNA(Ser) <=> AMP + Diphosphate + L-Seryl-tRNA(Ser) (R03662, EC 6.1.1.11). Catalysed by seryl-tRNA synthetase: serS (LPC09_00095).
- L-Threonine => L-Threonyl-tRNA(Thr). ATP + L-Threonine + tRNA(Thr) <=> AMP + Diphosphate + L-Threonyl-tRNA(Thr) (R03663, EC 6.1.1.3). Catalysed by threonyl-tRNA synthetase: thrS (LPC09_11875), thrS (LPC09_18720).
- L-Tryptophan => L-Tryptophanyl-tRNA(Trp). ATP + L-Tryptophan + tRNA(Trp) <=> AMP + Diphosphate + L-Tryptophanyl-tRNA(Trp) (R03664, EC 6.1.1.2). Catalysed by tryptophanyl-tRNA synthetase: trpS (LPC09_04780).
- L-Valine => L-Valyl-tRNA(Val). ATP + L-Valine + tRNA(Val) <=> AMP + Diphosphate + L-Valyl-tRNA(Val) (R03665, EC 6.1.1.9). Catalysed by valyl-tRNA synthetase: LPC09_18400.
- L-Aspartate => L-Aspartyl-tRNA(Asp). tRNA(Asp) + L-Aspartate + ATP <=> L-Aspartyl-tRNA(Asp) + Diphosphate + AMP (R05577, EC 6.1.1.12). Catalysed by aspartyl-tRNA synthetase: aspS (LPC09_18050).
- L-Glutamate => L-Glutamyl-tRNA(Glu). tRNA(Glu) + L-Glutamate + ATP <=> L-Glutamyl-tRNA(Glu) + Diphosphate + AMP (R05578, EC 6.1.1.24). Catalysed by nondiscriminating glutamyl-tRNA synthetase: gltX.
- L-Serine => L-Seryl-tRNA(Sec). ATP + L-Serine + tRNA(Sec) <=> AMP + Diphosphate + L-Seryl-tRNA(Sec) (R08218, EC 6.1.1.11). Catalysed by seryl-tRNA synthetase: serS.

[Other genes on the map]
- LPC09_00055: tRNA-Ala [K14218]
- LPC09_00170: tRNA-Ala [K14218]
- LPC09_00535: tRNA-Ala [K14218]
- LPC09_01000: tRNA-Ala [K14218]
- LPC09_02710: tRNA-Ala [K14218]
- LPC09_07260: tRNA-Ala [K14218]
- LPC09_10835: tRNA-Ala [K14218]
- LPC09_19710: tRNA-Ala [K14218]
- LPC09_19990: tRNA-Ala [K14218]
- LPC09_20000: tRNA-Ala [K14218]
- LPC09_00525: tRNA-Arg [K14219]
- LPC09_01300: tRNA-Arg [K14219]
- LPC09_02700: tRNA-Arg [K14219]
- LPC09_02785: tRNA-Arg [K14219]
- LPC09_07250: tRNA-Arg [K14219]
- LPC09_07335: tRNA-Arg [K14219]
- LPC09_18525: tRNA-Arg [K14219]
- LPC09_19720: tRNA-Arg [K14219]
- LPC09_21760: tRNA-Arg [K14219]
- LPC09_00955: tRNA-Asn [K14220]
- LPC09_01260: tRNA-Asn [K14220]
- LPC09_02775: tRNA-Asn [K14220]
- LPC09_03030: tRNA-Asn [K14220]
- LPC09_07330: tRNA-Asn [K14220]
- LPC09_13935: tRNA-Asn [K14220]
- LPC09_19660: tRNA-Asn [K14220]
- LPC09_01275: tRNA-Asp [K14221]
- LPC09_01335: tRNA-Asp [K14221]
- LPC09_02735: tRNA-Asp [K14221]
- LPC09_03055: tRNA-Asp [K14221]
- LPC09_07280: tRNA-Asp [K14221]
- LPC09_13955: tRNA-Asp [K14221]
- LPC09_19685: tRNA-Asp [K14221]
- LPC09_25460: tRNA-Asp [K14221]
- LPC09_02760: tRNA-Cys [K14222]
- LPC09_03095: tRNA-Cys [K14222]
- LPC09_07315: tRNA-Cys [K14222]
- LPC09_00985: tRNA-Gln [K14223]
- LPC09_01280: tRNA-Gln [K14223]
- LPC09_02755: tRNA-Gln [K14223]
- LPC09_03085: tRNA-Gln [K14223]
- LPC09_07310: tRNA-Gln [K14223]
- LPC09_17375: tRNA-Gln [K14223]
- LPC09_00380: tRNA-Glu [K14224]
- LPC09_00965: tRNA-Glu [K14224]
- LPC09_01270: tRNA-Glu [K14224]
- LPC09_02665: tRNA-Glu [K14224]
- LPC09_03040: tRNA-Glu [K14224]
- LPC09_07225: tRNA-Glu [K14224]
- LPC09_13975: tRNA-Glu [K14224]
- LPC09_19650: tRNA-Glu [K14224]
- LPC09_25465: tRNA-Glu [K14224]
- LPC09_00515: tRNA-Gly [K14225]
- LPC09_00995: tRNA-Gly [K14225]
- LPC09_01310: tRNA-Gly [K14225]
- LPC09_02690: tRNA-Gly [K14225]
- LPC09_02765: tRNA-Gly [K14225]
- LPC09_03090: tRNA-Gly [K14225]
- LPC09_03205: tRNA-Gly [K14225]
- LPC09_07240: tRNA-Gly [K14225]
- LPC09_07320: tRNA-Gly [K14225]
- LPC09_13945: tRNA-Gly [K14225]
- LPC09_19670: tRNA-Gly [K14225]
- LPC09_19730: tRNA-Gly [K14225]
- LPC09_02750: tRNA-His [K14226]
- LPC09_03080: tRNA-His [K14226]
- LPC09_07305: tRNA-His [K14226]
- LPC09_19675: tRNA-His [K14226]
- LPC09_00050: tRNA-Ile [K14227]
- LPC09_00165: tRNA-Ile [K14227]
- LPC09_02770: tRNA-Ile [K14227]
- LPC09_07325: tRNA-Ile [K14227]
- LPC09_13940: tRNA-Ile [K14227]
- LPC09_19665: tRNA-Ile [K14227]
- LPC09_00510: tRNA-Leu [K14228]
- LPC09_00520: tRNA-Leu [K14228]
- LPC09_01290: tRNA-Leu [K14228]
- LPC09_01295: tRNA-Leu [K14228]
- LPC09_02685: tRNA-Leu [K14228]
- LPC09_02695: tRNA-Leu [K14228]
- LPC09_03100: tRNA-Leu [K14228]
- LPC09_03105: tRNA-Leu [K14228]
- LPC09_07235: tRNA-Leu [K14228]
- LPC09_07245: tRNA-Leu [K14228]
- LPC09_10820: tRNA-Leu [K14228]
- LPC09_19725: tRNA-Leu [K14228]
- LPC09_19735: tRNA-Leu [K14228]
- LPC09_00505: tRNA-Lys [K14229]
- LPC09_00990: tRNA-Lys [K14229]
- LPC09_01285: tRNA-Lys [K14229]
- LPC09_02680: tRNA-Lys [K14229]
- LPC09_19740: tRNA-Lys [K14229]
- LPC09_25470: tRNA-Lys [K14229]
- LPC09_00375: tRNA-Met [K14230]
- LPC09_01330: tRNA-Met [K14230]
- LPC09_02715: tRNA-Met [K14230]
- LPC09_02720: tRNA-Ile [K14230]
- LPC09_02730: tRNA-Met [K14230]
- LPC09_03050: tRNA-Met [K14230]
- LPC09_07265: tRNA-Met [K14230]
- LPC09_07275: tRNA-Met [K14230]
- LPC09_13960: tRNA-Met [K14230]
- LPC09_19690: tRNA-Met [K14230]
- LPC09_19700: tRNA-Ile [K14230]
- LPC09_19705: tRNA-Met [K14230]
- LPC09_02740: tRNA-Phe [K14231]
- LPC09_03060: tRNA-Phe [K14231]
- LPC09_07285: tRNA-Phe [K14231]
- LPC09_19680: tRNA-Phe [K14231]
- LPC09_25455: tRNA-Phe [K14231]
- LPC09_00530: tRNA-Pro [K14232]
- LPC09_01305: tRNA-Pro [K14232]
- LPC09_02705: tRNA-Pro [K14232]
- LPC09_07255: tRNA-Pro [K14232]
- LPC09_19715: tRNA-Pro [K14232]
- LPC09_00100: tRNA-Ser [K14233]
- LPC09_01265: tRNA-Ser [K14233]
- LPC09_02725: tRNA-Ser [K14233]
- LPC09_02780: tRNA-Ser [K14233]
- LPC09_03035: tRNA-Ser [K14233]
- LPC09_07270: tRNA-Ser [K14233]
- LPC09_13965: tRNA-Ser [K14233]
- LPC09_19655: tRNA-Ser [K14233]
- LPC09_19695: tRNA-Ser [K14233]
- LPC09_00500: tRNA-Thr [K14234]
- LPC09_00960: tRNA-Thr [K14234]
- LPC09_00975: tRNA-Thr [K14234]
- LPC09_02675: tRNA-Thr [K14234]
- LPC09_03065: tRNA-Thr [K14234]
- LPC09_07290: tRNA-Thr [K14234]
- LPC09_19745: tRNA-Thr [K14234]
- LPC09_03075: tRNA-Trp [K14235]
- LPC09_07300: tRNA-Trp [K14235]
- LPC09_00980: tRNA-Tyr [K14236]
- LPC09_02745: tRNA-Tyr [K14236]
- LPC09_03070: tRNA-Tyr [K14236]
- LPC09_07295: tRNA-Tyr [K14236]
- LPC09_13950: tRNA-Tyr [K14236]
- LPC09_00495: tRNA-Val [K14237]
- LPC09_00970: tRNA-Val [K14237]
- LPC09_02670: tRNA-Val [K14237]
- LPC09_03045: tRNA-Val [K14237]
- LPC09_05145: tRNA-Val [K14237]
- LPC09_07230: tRNA-Val [K14237]
- LPC09_13970: tRNA-Val [K14237]
- LPC09_19750: tRNA-Val [K14237]
